Trehalose biosynthesis in Pseudonocardia bannensis

Class: Glycan biosynthesis. Proteins placed by automatic annotation (unreviewed entries).

Member: trehalose-phosphatase (EC 3.1.3.12). Genes: otsB (HF519_12775, A0A848DIR4), otsB (HF519_23655, A0A848DNY0)
  alpha,alpha-trehalose 6-phosphate + H2O = alpha,alpha-trehalose + phosphate [RHEA:23420]
Other members. Genes: treZ (HF519_19130, A0A848DLK0)
